# Arginine and proline metabolism - Bifidobacterium fermentum
KEGG pathway bfk00330
Organism: Bifidobacterium fermentum (Prokaryotes > Bacteria > Actinomycetota > Bifidobacterium)
Projected from a reference pathway through KEGG orthologs, so not all of it need apply to this organism.
Class: Metabolism > Amino acid metabolism

## Proline biosynthesis, glutamate => proline (module M00015, complete in this genome)
1) L-Glutamate => L-Glutamyl 5-phosphate. ATP + L-Glutamate <=> ADP + L-Glutamyl 5-phosphate (R00239, EC 2.7.2.11). Catalysed by glutamate 5-kinase: proB (QN062_04295).
2) L-Glutamyl 5-phosphate => L-Glutamate 5-semialdehyde. L-Glutamate 5-semialdehyde + Orthophosphate + NADP+ <=> L-Glutamyl 5-phosphate + NADPH + H+ (R03313, EC 1.2.1.41). Catalysed by glutamate-5-semialdehyde dehydrogenase: QN062_00570.
3) L-Glutamate 5-semialdehyde <=> (S)-1-Pyrroline-5-carboxylate. L-Glutamate 5-semialdehyde <=> (S)-1-Pyrroline-5-carboxylate + H2O (R03314). Non-enzymatic.
4) (S)-1-Pyrroline-5-carboxylate <=> L-Proline. L-Proline + NADP+ <=> (S)-1-Pyrroline-5-carboxylate + NADPH + H+ (R01251, EC 1.5.1.2). Catalysed by pyrroline-5-carboxylate reductase: proC (QN062_01995).

## Further reactions
- (S)-1-Pyrroline-5-carboxylate <=> L-Proline. L-Proline + NAD+ <=> (S)-1-Pyrroline-5-carboxylate + NADH + H+ (R01248, EC 1.5.1.2). Catalysed by pyrroline-5-carboxylate reductase: proC.
- 4-Guanidinobutanamide => 4-Guanidinobutanoate. 4-Guanidinobutanamide + H2O <=> 4-Guanidinobutanoate + Ammonia (R03180, EC 3.5.1.4). Catalysed by amidase: QN062_06605.
- L-1-Pyrroline-3-hydroxy-5-carboxylate => Hydroxyproline. Hydroxyproline + NAD+ <=> L-1-Pyrroline-3-hydroxy-5-carboxylate + NADH + H+ (R03291, EC 1.5.1.2). Catalysed by pyrroline-5-carboxylate reductase: proC.
- L-1-Pyrroline-3-hydroxy-5-carboxylate => Hydroxyproline. Hydroxyproline + NADP+ <=> L-1-Pyrroline-3-hydroxy-5-carboxylate + NADPH + H+ (R03293, EC 1.5.1.2). Catalysed by pyrroline-5-carboxylate reductase: proC.
- L-erythro-4-Hydroxyglutamate => (4R)-4-Hydroxy-2-oxoglutarate. L-erythro-4-Hydroxyglutamate + 2-Oxoglutarate <=> (4R)-4-Hydroxy-2-oxoglutarate + L-Glutamate (R05052, EC 2.6.1.1). Catalysed by aspartate aminotransferase: QN062_04290, QN062_07130.

## Modules complete in this genome
- Proline biosynthesis, glutamate => proline (M00015)
